Nicotinate and nicotinamide metabolism in Companilactobacillus nantensis
Subsystem of Lactobacillus nantensis DSM 16982 (Tjmoutinho/Lactobacillus), a genome-scale metabolic model of Companilactobacillus nantensis. It holds 8 reactions and 8 genes.
The model file names no subsystems; reactions are grouped by the subsystem or pathway that their identifiers have in BiGG, VMH, KEGG or MetaCyc, so a group may be only a fragment of its pathway.

- H2O + Nicotinamide -> NH3 + Niacin in the cytosol. Nicotinamide amidohydrolase (EC 3.5.1.19, 3.5.1.4), encoded by 1423774_._3_._peg_._561.
- PPi + Nicotinate ribonucleotide <-> PRPP + Niacin in the cytosol. Nicotinate D-ribonucleotide:diphosphate phosphoribosyltransferase (EC 2.4.2.11), encoded by 1423774_._3_._peg_._1213.
- H+ + PRPP + Quinolinate -> CO2 + PPi + Nicotinate ribonucleotide in the cytosol. Nicotinate-nucleotide:pyrophosphate phosphoribosyltransferase (carboxylating) (EC 2.4.2.19), encoded by 1423774_._3_._peg_._1194.
- ATP + Nicotinate ribonucleotide <-> PPi + Deamido-NAD in the cytosol. ATP:nicotinamide-nucleotide adenylyltransferase (EC 2.7.7.1, 2.7.7.18), encoded by (1423774_._3_._peg_._1388 or 1423774_._3_._peg_._1504) or (1423774_._3_._peg_._1388 or 1423774_._3_._peg_._1504).
- ATP + NH3 + Deamido-NAD -> NAD + PPi + AMP + 2 H+ in the cytosol. deamido-NAD+:ammonia ligase (AMP-forming) (EC 6.3.1.5, 6.3.5.1), encoded by 1423774_._3_._peg_._1212.
- ATP + N-Ribosylnicotinamide <-> ADP + H+ + Nicotinamide ribonucleotide in the cytosol. ATP:N-ribosylnicotinamide 5'-phosphotransferase (EC 2.7.1.22), encoded by 1423774_._3_._peg_._2266.
- ATP + Nicotinamide ribonucleotide <-> NAD + PPi in the cytosol. ATP:nicotinamide-nucleotide adenylyltransferase (EC 2.7.7.1, 2.7.7.18), encoded by 1423774_._3_._peg_._1388 or 1423774_._3_._peg_._1504.
- ATP + NAD <-> NADP + ADP + H+ in the cytosol. ATP:NAD+ 2'-phosphotransferase (EC 2.7.1.23), encoded by 1423774_._3_._peg_._803.